One subsystem of Minicystis-rosea (paromita98/RECONSTRUCTION-OF-GENOME-SCALE-METABOLIC-MODEL), a genome-scale metabolic model of Minicystis rosea: 41 reactions and 4 genes.

reaction | equation | compartment | EC | gene rule | PMID
Succinyl-CoA:acetyl-CoA C-acyltransferase | CoA + 3-Oxoadipyl-CoA → Acetyl-CoA + Succinyl-CoA | cytosol | 2.3.1.16 | NZ_CP016211_1_11582027_11580759 or NZ_CP016211_1_11746263_11747450 | -
acetyl-CoA:propanoyl-CoA 2-C-acetyltransferase | Acetyl-CoA + Propionyl-CoA ⇌ CoA + 2-Methylacetoacetyl-CoA | cytosol | 2.3.1.16 | NZ_CP016211_1_11582027_11580759 or NZ_CP016211_1_11746263_11747450 | -
butanoyl-CoA:acetyl-CoA C-butanoyltransferase | Acetyl-CoA + Butyryl-CoA ⇌ CoA + 3-Oxohexanoyl-CoA | cytosol | 2.3.1.16, 2.3.1.9 | NZ_CP016211_1_11582027_11580759 or NZ_CP016211_1_11746263_11747450 | -
Octanoyl-CoA:acetyl-CoA C-acyltransferase | Acetyl-CoA + Octanoyl-CoA ⇌ CoA + 3-Oxodecanoyl-CoA | cytosol | 2.3.1.16 | NZ_CP016211_1_11582027_11580759 or NZ_CP016211_1_11746263_11747450 | -
myristoyl-CoA:acetylCoA C-myristoyltransferase | Acetyl-CoA + Myristoyl-CoA ⇌ CoA + 3-Oxopalmitoyl-CoA | cytosol | 2.3.1.16 | NZ_CP016211_1_11582027_11580759 or NZ_CP016211_1_11746263_11747450 | -
Decanoyl-CoA:acetyl-CoA C-acyltransferase | Acetyl-CoA + Decanoyl-CoA ⇌ CoA + 3-Oxododecanoyl-CoA | cytosol | 2.3.1.16 | NZ_CP016211_1_11582027_11580759 or NZ_CP016211_1_11746263_11747450 | -
Hexanoyl-CoA:acetyl-CoA C-acyltransferase | Acetyl-CoA + Hexanoyl-CoA ⇌ CoA + 3-Oxooctanoyl-CoA | cytosol | 2.3.1.16 | NZ_CP016211_1_11582027_11580759 or NZ_CP016211_1_11746263_11747450 | -
rxn03796 | CoA + Benzoyl acetyl-CoA ⇌ H+ + Acetyl-CoA + Benzoyl-CoA | cytosol | 2.3.1.16 | NZ_CP016211_1_11582027_11580759 or NZ_CP016211_1_11746263_11747450 | -
Acyl-CoA:acetyl-CoA C-acyltransferase | Acetyl-CoA + Acyl-CoA ⇌ CoA + 3-Oxoacyl-CoA | cytosol | 2.3.1.16 | NZ_CP016211_1_11582027_11580759 or NZ_CP016211_1_11746263_11747450 | -
Lauroyl-CoA:acetyl-CoA C-acyltransferase | Acetyl-CoA + Lauroyl-CoA ⇌ CoA + 3-Oxotetradecanoyl-CoA | cytosol | 2.3.1.16 | NZ_CP016211_1_11582027_11580759 or NZ_CP016211_1_11746263_11747450 | -
rxn07681 | Acetyl-CoA + OPC6-CoA ⇌ CoA + 3-Oxo-OPC8-CoA | cytosol | 2.3.1.16 | NZ_CP016211_1_11582027_11580759 or NZ_CP016211_1_11746263_11747450 | -
rxn07685 | Acetyl-CoA + OPC4-CoA ⇌ CoA + 3-Oxo-OPC6-CoA | cytosol | 2.3.1.16 | NZ_CP016211_1_11582027_11580759 or NZ_CP016211_1_11746263_11747450 | -
rxn07689 | Acetyl-CoA + (+)-7-Isojasmonic acid CoA ⇌ CoA + 3-Oxo-OPC4-CoA | cytosol | 2.3.1.16 | NZ_CP016211_1_11582027_11580759 or NZ_CP016211_1_11746263_11747450 | -
rxn07727 | Acetyl-CoA + (4Z,7Z,10Z,13Z,16Z,19Z)-Docosahexaenoyl-CoA ⇌ CoA + (6Z,9Z,12Z,15Z,18Z,21Z)-3-Oxotetracosahexa-6,9,12,15,18,21-enoyl-CoA | cytosol | 2.3.1.16 | NZ_CP016211_1_11582027_11580759 or NZ_CP016211_1_11746263_11747450 | -
rxn07743 | Acetyl-CoA + (4Z,7Z,10Z,13Z,16Z)-Docosapentaenoyl-CoA ⇌ CoA + (6Z,9Z,12Z,15Z,18Z)-3-Oxotetracosapenta-6,9,12,15,18-enoyl-CoA | cytosol | 2.3.1.16 | NZ_CP016211_1_11582027_11580759 or NZ_CP016211_1_11746263_11747450 | -
7-methyl-3-oxo-6-octenoyl-CoA:acetyl-CoA C-acyltransferase | CoA + 7-Methyl-3-oxo-6-octenoyl-CoA ⇌ Acetyl-CoA + 5-Methylhex-4-enoyl-CoA | cytosol | 2.3.1.16 | NZ_CP016211_1_11582027_11580759 or NZ_CP016211_1_11746263_11747450 | -
3-methylcrotonyl-CoA:acetyl-CoA C-acyltransferase | CoA + 5-Methyl-3-oxo-4-hexenoyl-CoA ⇌ H+ + Acetyl-CoA + Dimethylacryloyl-CoA | cytosol | 2.3.1.16 | NZ_CP016211_1_11582027_11580759 or NZ_CP016211_1_11746263_11747450 | -
3beta-Hydroxyandrost-5-en-17-one:NAD+ 3-oxidoreductase/delta5-delta-4 isomerase | NAD + DHA ⇌ H+ + NADH + Androstenedione | cytosol | 1.1.1.145 | - | -
3beta-Hydroxyandrost-5-en-17-one:NADP+ 3-oxidoreductase | NADP + DHA ⇌ H+ + NADPH + Androstenedione | cytosol | 1.1.1.145 | - | -
Pregnenolone:NAD+ 3-oxidoreductase | NAD + Pregnenolone ⇌ H+ + NADH + Progesterone | cytosol | 1.1.1.145 | - | -
Pregnenolone:NADP+ 3-oxidoreductase | NADP + Pregnenolone ⇌ H+ + NADPH + Progesterone | cytosol | 1.1.1.145 | - | -
Testosterone delta5-delat4-isomerase | H+ + NADH + Testosterone ⇌ NAD + Androstenediol | cytosol | 1.1.1.145 | - | -
Testosterone delta5-delat4-isomerase | H+ + NADPH + Testosterone ⇌ NADP + Androstenediol | cytosol | 1.1.1.145 | - | -
Cortisol delta5-delat4-isomerase | H+ + NADH + Cortisol ⇌ NAD + 11beta,17alpha,21-Trihydroxypregnenolone | cytosol | 1.1.1.145 | - | -
Cortisol delta5-delat4-isomerase | H+ + NADPH + Cortisol ⇌ NADP + 11beta,17alpha,21-Trihydroxypregnenolone | cytosol | 1.1.1.145 | - | -
3beta-Hydroxy-delta5-steroid:NAD+ 3-oxidoreductase | NAD + 3beta-Hydroxy-delta5-steroid ⇌ H+ + NADH + 3-Oxo-delta5-steroid | cytosol | 1.1.1.145 | - | -
3-Oxo-delta5-steroid delta5-delat4-isomerase | 3-Oxo-delta5-steroid ⇌ 3-Oxo-delta4-steroid | cytosol | 5.3.3.1 | - | -
17alpha-Hydroxypregnenolone:NAD+ 3-oxidoreductase | NAD + 17alpha-Hydroxypregnenolone ⇌ H+ + NADH + 17alpha-Hydroxyprogesterone | cytosol | 1.1.1.145 | - | -
17alpha-Hydroxypregnenolone:NADP+ 3-oxidoreductase | NADP + 17alpha-Hydroxypregnenolone ⇌ H+ + NADPH + 17alpha-Hydroxyprogesterone | cytosol | 1.1.1.145 | - | -
21-Hydroxypregnenolone:NAD+ 3-oxidoreductase | NAD + 21-Hydroxypregnenolone ⇌ H+ + NADH + DOC | cytosol | 1.1.1.145 | - | -
21-Hydroxypregnenolone:NADP+ 3-oxidoreductase | NADP + 21-Hydroxypregnenolone ⇌ H+ + NADPH + DOC | cytosol | 1.1.1.145 | - | -
16alpha-Hydroxyandrost-4-ene-3,17-dione delta5-delat4-isomerase | H+ + NADH + 4-Androsten-16alpha-ol-3,17-dione ⇌ NAD + 16alpha-Hydroxydehydroepiandrosterone | cytosol | 1.1.1.145 | - | -
16alpha-Hydroxyandrost-4-ene-3,17-dione delta5-delat4-isomerase | H+ + NADPH + 4-Androsten-16alpha-ol-3,17-dione ⇌ NADP + 16alpha-Hydroxydehydroepiandrosterone | cytosol | 1.1.1.145 | - | -
11-Deoxycortisol delta5-delat4-isomerase | H+ + NADH + Cortodoxone ⇌ NAD + 17alpha,21-Dihydroxypregnenolone | cytosol | 1.1.1.145 | - | -
11-Deoxycortisol delta5-delat4-isomerase | H+ + NADPH + Cortodoxone ⇌ NADP + 17alpha,21-Dihydroxypregnenolone | cytosol | 1.1.1.145 | - | -
Delta5-3-ketosteroid isomerase | Campesterol ⇌ Campest-4-en-3beta-ol | cytosol | 5.3.3.1 | - | -
3-ketoacyl-CoA thiolase | CoA + 3-Oxostearoyl-CoA → H+ + Acetyl-CoA + Palmitoyl-CoA | cytosol | 2.3.1.16 | NZ_CP016211_1_11582027_11580759 or NZ_CP016211_1_11746263_11747450 | -
3alpha,7alpha,12alpha-trihydroxy-5beta-cholanoyl-CoA:propanoyl-CoA C-acyltransferase | Propionyl-CoA + Choloyl-CoA ⇌ CoA + 3alpha,7alpha,12alpha-Trihydroxy-5beta-24-oxocholestanoyl-CoA | cytosol | 2.3.1.176, 2.3.1.154 | NZ_CP016211_1_10103092_10101920 or NZ_CP016211_1_14038023_14036806 | -
acetyl-CoA C-acyltransferase, putative / 3-ketoacyl-CoA thiolase, putative | CoA + 3alpha,7alpha-Dihydroxy-5beta-24-oxocholestanoyl-CoA → Propionyl-CoA + Chenodeoxyglycocholoyl-CoA | cytosol | 2.3.1.16 | NZ_CP016211_1_11582027_11580759 or NZ_CP016211_1_11746263_11747450 | -
4,8,12-Trimethyltridecanoyl-CoA:propanoyl-CoA C2-4,8,12-trimethyltridecanoyltransferase | Propionyl-CoA + 4,8,12-Trimethyltridecanoyl-CoA ⇌ CoA + 3-Oxopristanoyl-CoA | cytosol | 2.3.1.176, 2.3.1.154 | NZ_CP016211_1_10103092_10101920 or NZ_CP016211_1_14038023_14036806 | -
Propanoyl-CoA:acetyl-CoA C-acyltransferase | Propionyl-CoA + Chenodeoxycholoyl-CoA ⇌ CoA + 3alpha,7alpha-Dihydroxy-5beta-24-oxocholestanoyl-CoA | cytosol | 2.3.1.176, 2.3.1.154 | NZ_CP016211_1_10103092_10101920 or NZ_CP016211_1_14038023_14036806 | -

Genes: NZ_CP016211_1_11582027_11580759, NZ_CP016211_1_11746263_11747450, NZ_CP016211_1_10103092_10101920, NZ_CP016211_1_14038023_14036806

Subsystem: sitosterol degradation to androstenedione